Pathway: Pentose and glucuronate interconversions - Bacillus vallismortis
KEGG pathway bvm00040
Organism: Bacillus vallismortis (Prokaryotes > Bacteria > Bacilli > Bacillus)
Genes are placed on KEGG's reference pathway by orthology. The organism may not use every step.
Class: Metabolism > Carbohydrate metabolism

Galacturonate degradation, bacteria, galacturonate => pyruvate + glyceraldehyde-3P (module M00631, complete in this genome):
(1) D-Galacturonate <=> D-Tagaturonate (R01983, EC 5.3.1.12). Catalysed by glucuronate isomerase: B9C48_06205.
(2) D-Tagaturonate => D-Altronate. D-Altronate + NAD+ <=> D-Tagaturonate + NADH + H+ (R02555, EC 1.1.1.58). Catalysed by tagaturonate reductase: B9C48_06220.
(3) D-Altronate => 2-Dehydro-3-deoxy-D-gluconate. D-Altronate <=> 2-Dehydro-3-deoxy-D-gluconate + H2O (R01540, EC 4.2.1.7). Catalysed by altronate hydrolase: B9C48_06225.
(4) 2-Dehydro-3-deoxy-D-gluconate <=> 2-Dehydro-3-deoxy-6-phospho-D-gluconate. ATP + 2-Dehydro-3-deoxy-D-gluconate <=> ADP + 2-Dehydro-3-deoxy-6-phospho-D-gluconate (R01541, EC 2.7.1.45). Catalysed by 2-dehydro-3-deoxygluconokinase: B9C48_09170.
(5) 2-Dehydro-3-deoxy-6-phospho-D-gluconate <=> Pyruvate + D-Glyceraldehyde 3-phosphate. 2-Dehydro-3-deoxy-6-phospho-D-gluconate <=> D-Glyceraldehyde 3-phosphate + Pyruvate (R05605, EC 4.1.2.14). Catalysed by 2-dehydro-3-deoxyphosphogluconate aldolase / (4S)-4-hydroxy-2-oxoglutarate aldolase: B9C48_09180.

Further reactions:
- UDP-glucose <=> UDP-glucuronate. UDP-glucose + H2O + 2 NAD+ <=> UDP-glucuronate + 2 NADH + 2 H+ (R00286, EC 1.1.1.22). Catalysed by UDPglucose 6-dehydrogenase: B9C48_16795, B9C48_17145.
- Xylitol <=> D-Xylulose. Xylitol + NAD+ <=> D-Xylulose + NADH + H+ (R01896, EC 1.1.1.14). Catalysed by L-iditol 2-dehydrogenase: B9C48_03245.
- D-Xylulose <=> D-Xylulose 5-phosphate. ATP + D-Xylulose <=> ADP + D-Xylulose 5-phosphate (R01639, EC 2.7.1.17). Catalysed by xylulokinase: B9C48_08895.
- D-Glucose 1-phosphate => UDP-glucose. UTP + D-Glucose 1-phosphate <=> Diphosphate + UDP-glucose (R00289, EC 2.7.7.9). Catalysed by UTP--glucose-1-phosphate uridylyltransferase: B9C48_16840.
- D-Glucuronate <=> D-Fructuronate (R01482, EC 5.3.1.12). Catalysed by glucuronate isomerase: B9C48_06205.
- D-Mannonate <=> 2-Dehydro-3-deoxy-D-gluconate. D-Mannonate <=> 2-Dehydro-3-deoxy-D-gluconate + H2O (R05606, EC 4.2.1.8). Catalysed by mannonate dehydratase: B9C48_09185.
- D-Xylose <=> D-Xylulose (R01432, EC 5.3.1.5). Catalysed by xylose isomerase: B9C48_08890.
- D-Xylulose <=> D-Lyxose (R01898, EC 5.3.1.15). Catalysed by D-lyxose ketol-isomerase: B9C48_02225.
- Pectate => 4-(4-Deoxy-alpha-D-gluc-4-enuronosyl)-D-galacturonate. Pectate <=> 4-(4-Deoxy-alpha-D-gluc-4-enuronosyl)-D-galacturonate + Pectate (R02361, EC 4.2.2.2). Catalysed by pectate lyase: B9C48_03805.
- D-Ribulose 5-phosphate <=> D-Xylulose 5-phosphate (R01529, EC 5.1.3.1). Catalysed by ribulose-phosphate 3-epimerase: B9C48_07980.
- D-Ribulose <=> D-Ribulose 5-phosphate. ATP + D-Ribulose <=> ADP + D-Ribulose 5-phosphate (R01526, EC 2.7.1.16). Catalysed by L-ribulokinase: B9C48_13215.
- L-Arabinose <=> L-Ribulose (R01761, EC 5.3.1.4). Catalysed by L-arabinose isomerase: B9C48_13220.
- L-Ribulose <=> L-Ribulose 5-phosphate. ATP + L-Ribulose <=> ADP + L-Ribulose 5-phosphate (R02439, EC 2.7.1.16). Catalysed by L-ribulokinase: B9C48_13215.
- L-Ribulose 5-phosphate <=> D-Xylulose 5-phosphate (R05850, EC 5.1.3.4). Catalysed by L-ribulose-5-phosphate 4-epimerase: B9C48_13210.

Modules complete in this genome:
- Galacturonate degradation, bacteria, galacturonate => pyruvate + glyceraldehyde-3P (M00631)
